One subsystem of Lelliottia_amnigena_S37_bc37__testmultiplegenomes_RAST_fbamodel_SEED_model (TheMEMOLab/SalmonMicrobialGenomeAtlas_SMGA), a genome-scale metabolic model of Lelliottia amnigena: 205 reactions and 562 genes (part 3 of 3).
The model file names no subsystems; reactions are grouped by the subsystem or pathway that their identifiers have in BiGG, VMH, KEGG or MetaCyc, so a group may be only a fragment of its pathway.

126. D-malate transport in via proton symport
   H+ [extracellular_0] + D-Malate [extracellular_0] <-> H+ [cytosol_0] + D-Malate [cytosol_0]
   Genes: Lelliottia_amnigena_S37_bc37__testmultiplegenomes.RAST.CDS.2069 or Lelliottia_amnigena_S37_bc37__testmultiplegenomes.RAST.CDS.2070

127. ATP phosphohydrolase polar amino acid importing, EC 3.6.3.21, 3.A.1.3.-
   H2O [cytosol_0] + ATP [cytosol_0] + L-Arginine [extracellular_0] -> ADP [cytosol_0] + Phosphate [cytosol_0] + L-Arginine [cytosol_0] + H+ [cytosol_0]
   Genes: Lelliottia_amnigena_S37_bc37__testmultiplegenomes.RAST.CDS.6485 or Lelliottia_amnigena_S37_bc37__testmultiplegenomes.RAST.CDS.6487 or Lelliottia_amnigena_S37_bc37__testmultiplegenomes.RAST.CDS.6484 or Lelliottia_amnigena_S37_bc37__testmultiplegenomes.RAST.CDS.6486 or Lelliottia_amnigena_S37_bc37__testmultiplegenomes.RAST.CDS.6483

128. monosaccharide transporting ATPase, EC 3.6.3.17
   H2O [cytosol_0] + ATP [cytosol_0] + D-Ribose [extracellular_0] -> ADP [cytosol_0] + Phosphate [cytosol_0] + H+ [cytosol_0] + D-Ribose [cytosol_0]
   Genes: Lelliottia_amnigena_S37_bc37__testmultiplegenomes.RAST.CDS.1730 or Lelliottia_amnigena_S37_bc37__testmultiplegenomes.RAST.CDS.1731 or Lelliottia_amnigena_S37_bc37__testmultiplegenomes.RAST.CDS.1728 or Lelliottia_amnigena_S37_bc37__testmultiplegenomes.RAST.CDS.1729

129. Hypoxanthine ion-coupled transport
   H+ [extracellular_0] + HYXN [extracellular_0] <-> H+ [cytosol_0] + HYXN [cytosol_0]
   Genes: Lelliottia_amnigena_S37_bc37__testmultiplegenomes.RAST.CDS.1290

130. sulfoacetate transport via ABC system
   H2O [cytosol_0] + ATP [cytosol_0] + Sulfoacetate [extracellular_0] -> ADP [cytosol_0] + Phosphate [cytosol_0] + H+ [cytosol_0] + Sulfoacetate [cytosol_0]
   Genes: Lelliottia_amnigena_S37_bc37__testmultiplegenomes.RAST.CDS.6601 or (Lelliottia_amnigena_S37_bc37__testmultiplegenomes.RAST.CDS.6596 or Lelliottia_amnigena_S37_bc37__testmultiplegenomes.RAST.CDS.6597) or Lelliottia_amnigena_S37_bc37__testmultiplegenomes.RAST.CDS.6595

131. thiosulfate transport via ABC system, EC 3.6.3.25, 7.3.2.d
   H2O [cytosol_0] + ATP [cytosol_0] + H2S2O3 [extracellular_0] -> ADP [cytosol_0] + Phosphate [cytosol_0] + H+ [cytosol_0] + H2S2O3 [cytosol_0]
   Genes: Lelliottia_amnigena_S37_bc37__testmultiplegenomes.RAST.CDS.5171 or Lelliottia_amnigena_S37_bc37__testmultiplegenomes.RAST.CDS.5174

132. maltohexaose transport via ABC system (periplasm)
   H2O [cytosol_0] + ATP [cytosol_0] + Maltohexaose [extracellular_0] -> ADP [cytosol_0] + Phosphate [cytosol_0] + H+ [cytosol_0] + Maltohexaose [cytosol_0]
   Genes: Lelliottia_amnigena_S37_bc37__testmultiplegenomes.RAST.CDS.1326 or Lelliottia_amnigena_S37_bc37__testmultiplegenomes.RAST.CDS.1327

133. TYRt6, EC 2.A.3.1.-
   H+ [extracellular_0] + L-Tyrosine [extracellular_0] <-> H+ [cytosol_0] + L-Tyrosine [cytosol_0]
   Genes: Lelliottia_amnigena_S37_bc37__testmultiplegenomes.RAST.CDS.675 or (Lelliottia_amnigena_S37_bc37__testmultiplegenomes.RAST.CDS.4477 or Lelliottia_amnigena_S37_bc37__testmultiplegenomes.RAST.CDS.4475 or Lelliottia_amnigena_S37_bc37__testmultiplegenomes.RAST.CDS.4476)

134. potassium transport out via proton antiport, EC 2.A.37.-.-
   H+ [extracellular_0] + K+ [cytosol_0] -> H+ [cytosol_0] + K+ [extracellular_0]
   Genes: (Lelliottia_amnigena_S37_bc37__testmultiplegenomes.RAST.CDS.2352 or Lelliottia_amnigena_S37_bc37__testmultiplegenomes.RAST.CDS.2351) or (Lelliottia_amnigena_S37_bc37__testmultiplegenomes.RAST.CDS.769 or Lelliottia_amnigena_S37_bc37__testmultiplegenomes.RAST.CDS.771 or Lelliottia_amnigena_S37_bc37__testmultiplegenomes.RAST.CDS.770)

135. ABC type manganese permease complex, EC 3.6.3.35, 3.A.1.15.-, 7.2.2.c
   H2O [cytosol_0] + ATP [cytosol_0] + Mn2+ [extracellular_0] -> ADP [cytosol_0] + Phosphate [cytosol_0] + Mn2+ [cytosol_0] + H+ [cytosol_0]
   Genes: Lelliottia_amnigena_S37_bc37__testmultiplegenomes.RAST.CDS.73 and Lelliottia_amnigena_S37_bc37__testmultiplegenomes.RAST.CDS.70 and Lelliottia_amnigena_S37_bc37__testmultiplegenomes.RAST.CDS.74 and (Lelliottia_amnigena_S37_bc37__testmultiplegenomes.RAST.CDS.71 or Lelliottia_amnigena_S37_bc37__testmultiplegenomes.RAST.CDS.72)

136. Vitamin ABC transport
   H2O [cytosol_0] + ATP [cytosol_0] + Vitamin B12 [extracellular_0] -> ADP [cytosol_0] + Phosphate [cytosol_0] + H+ [cytosol_0] + Vitamin B12 [cytosol_0]
   Genes: (Lelliottia_amnigena_S37_bc37__testmultiplegenomes.RAST.CDS.609 or Lelliottia_amnigena_S37_bc37__testmultiplegenomes.RAST.CDS.611 or Lelliottia_amnigena_S37_bc37__testmultiplegenomes.RAST.CDS.610 or Lelliottia_amnigena_S37_bc37__testmultiplegenomes.RAST.CDS.612) or (Lelliottia_amnigena_S37_bc37__testmultiplegenomes.RAST.CDS.2970 or Lelliottia_amnigena_S37_bc37__testmultiplegenomes.RAST.CDS.2969) or Lelliottia_amnigena_S37_bc37__testmultiplegenomes.RAST.CDS.3000

137. methanesulfonate transport via ABC system
   H2O [cytosol_0] + ATP [cytosol_0] + methanesulfonate [extracellular_0] -> ADP [cytosol_0] + Phosphate [cytosol_0] + H+ [cytosol_0] + methanesulfonate [cytosol_0]
   Genes: Lelliottia_amnigena_S37_bc37__testmultiplegenomes.RAST.CDS.6601 or (Lelliottia_amnigena_S37_bc37__testmultiplegenomes.RAST.CDS.6596 or Lelliottia_amnigena_S37_bc37__testmultiplegenomes.RAST.CDS.6597) or Lelliottia_amnigena_S37_bc37__testmultiplegenomes.RAST.CDS.6595

138. Uracil permease, EC 2.A.40.-.-
   H+ [extracellular_0] + Uracil [extracellular_0] <-> H+ [cytosol_0] + Uracil [cytosol_0]
   Genes: Lelliottia_amnigena_S37_bc37__testmultiplegenomes.RAST.CDS.6688 or (Lelliottia_amnigena_S37_bc37__testmultiplegenomes.RAST.CDS.5233 or Lelliottia_amnigena_S37_bc37__testmultiplegenomes.RAST.CDS.5232) or (Lelliottia_amnigena_S37_bc37__testmultiplegenomes.RAST.CDS.5233 or Lelliottia_amnigena_S37_bc37__testmultiplegenomes.RAST.CDS.5232)

139. ATP phosphohydrolase polar amino acid importing, EC 3.6.3.21, 7.4.2.1
   H2O [cytosol_0] + ATP [cytosol_0] + L-Glutamine [extracellular_0] -> ADP [cytosol_0] + Phosphate [cytosol_0] + L-Glutamine [cytosol_0] + H+ [cytosol_0]
   Genes: Lelliottia_amnigena_S37_bc37__testmultiplegenomes.RAST.CDS.6369 or Lelliottia_amnigena_S37_bc37__testmultiplegenomes.RAST.CDS.6371 or Lelliottia_amnigena_S37_bc37__testmultiplegenomes.RAST.CDS.6370

140. L-glutamine reversible transport via proton symport
   L-Glutamine [extracellular_0] + H+ [extracellular_0] <-> L-Glutamine [cytosol_0] + H+ [cytosol_0]
   Genes: unknown gene

141. Octadecanoate transport via proton symport
   H+ [extracellular_0] + ocdca [extracellular_0] <-> H+ [cytosol_0] + ocdca [cytosol_0]
   Genes: Lelliottia_amnigena_S37_bc37__testmultiplegenomes.RAST.CDS.3622 or Lelliottia_amnigena_S37_bc37__testmultiplegenomes.RAST.CDS.5126 or Lelliottia_amnigena_S37_bc37__testmultiplegenomes.RAST.CDS.3621 or Lelliottia_amnigena_S37_bc37__testmultiplegenomes.RAST.CDS.3623

142. Methanol diffusion
   Methanol [extracellular_0] <-> Methanol [cytosol_0]
   Genes: unknown gene

143. Potassium uptake, EC 1.A.1.-.-
   K+ [cytosol_0] -> K+ [extracellular_0]
   Genes: Lelliottia_amnigena_S37_bc37__testmultiplegenomes.RAST.CDS.6368

144. thymine transport in/out via proton symport
   H+ [extracellular_0] + Thymine [extracellular_0] <-> H+ [cytosol_0] + Thymine [cytosol_0]
   Genes: Lelliottia_amnigena_S37_bc37__testmultiplegenomes.RAST.CDS.6688

145. Lactose transport via proton symport (periplasm)
   H+ [extracellular_0] + LACT [extracellular_0] <-> H+ [cytosol_0] + LACT [cytosol_0]
   Genes: Lelliottia_amnigena_S37_bc37__testmultiplegenomes.RAST.CDS.1796

146. L-rhamnose transport via proton symport
   H+ [extracellular_0] + L-Rhamnose [extracellular_0] <-> H+ [cytosol_0] + L-Rhamnose [cytosol_0]
   Genes: Lelliottia_amnigena_S37_bc37__testmultiplegenomes.RAST.CDS.1810 or Lelliottia_amnigena_S37_bc37__testmultiplegenomes.RAST.CDS.1811

147. thiamine transport via ABC system, EC 7.6.2.p
   H2O [cytosol_0] + ATP [cytosol_0] + Thiamin [extracellular_0] -> ADP [cytosol_0] + Phosphate [cytosol_0] + H+ [cytosol_0] + Thiamin [cytosol_0]
   Genes: Lelliottia_amnigena_S37_bc37__testmultiplegenomes.RAST.CDS.739 and Lelliottia_amnigena_S37_bc37__testmultiplegenomes.RAST.CDS.736 and (Lelliottia_amnigena_S37_bc37__testmultiplegenomes.RAST.CDS.738 or Lelliottia_amnigena_S37_bc37__testmultiplegenomes.RAST.CDS.737)

148. Thiamine transporter
   H+ [extracellular_0] + Thiamin [extracellular_0] <-> H+ [cytosol_0] + Thiamin [cytosol_0]
   Genes: unknown gene

149. PHEt6, EC 2.A.3.1.-
   L-Phenylalanine [extracellular_0] + H+ [extracellular_0] <-> L-Phenylalanine [cytosol_0] + H+ [cytosol_0]
   Genes: Lelliottia_amnigena_S37_bc37__testmultiplegenomes.RAST.CDS.675 and (Lelliottia_amnigena_S37_bc37__testmultiplegenomes.RAST.CDS.159 or Lelliottia_amnigena_S37_bc37__testmultiplegenomes.RAST.CDS.161 or Lelliottia_amnigena_S37_bc37__testmultiplegenomes.RAST.CDS.160 or Lelliottia_amnigena_S37_bc37__testmultiplegenomes.RAST.CDS.158 or Lelliottia_amnigena_S37_bc37__testmultiplegenomes.RAST.CDS.157)

150. Maltose permease MAL31, EC 2.A.56.-.-
   H+ [extracellular_0] + L-Malate [extracellular_0] <-> H+ [cytosol_0] + L-Malate [cytosol_0]
   Genes: Lelliottia_amnigena_S37_bc37__testmultiplegenomes.RAST.CDS.4462 or Lelliottia_amnigena_S37_bc37__testmultiplegenomes.RAST.CDS.1193

151. Fucose 1-phosphate transport via phosphate antiport
   2 Phosphate [cytosol_0] + L-Fucose 1-phosphate [extracellular_0] <-> 2 Phosphate [extracellular_0] + L-Fucose 1-phosphate [cytosol_0]
   Genes: Lelliottia_amnigena_S37_bc37__testmultiplegenomes.RAST.CDS.1617

152. shikimate transport in via proton symport (periplasm)
   H+ [extracellular_0] + Shikimate [extracellular_0] <-> H+ [cytosol_0] + Shikimate [cytosol_0]
   Genes: Lelliottia_amnigena_S37_bc37__testmultiplegenomes.RAST.CDS.4724

153. adenine transport in via proton symport
   H+ [extracellular_0] + Adenine [extracellular_0] <-> H+ [cytosol_0] + Adenine [cytosol_0]
   Genes: (Lelliottia_amnigena_S37_bc37__testmultiplegenomes.RAST.CDS.1688 or Lelliottia_amnigena_S37_bc37__testmultiplegenomes.RAST.CDS.1687) or Lelliottia_amnigena_S37_bc37__testmultiplegenomes.RAST.CDS.5893

154. L-cystine transport via ABC system, EC 3.A.1.3.-
   H2O [cytosol_0] + ATP [cytosol_0] + L-Cystine [extracellular_0] <-> ADP [cytosol_0] + Phosphate [cytosol_0] + H+ [cytosol_0] + L-Cystine [cytosol_0]
   Genes: (Lelliottia_amnigena_S37_bc37__testmultiplegenomes.RAST.CDS.4506 or Lelliottia_amnigena_S37_bc37__testmultiplegenomes.RAST.CDS.4507) or Lelliottia_amnigena_S37_bc37__testmultiplegenomes.RAST.CDS.4509 or (Lelliottia_amnigena_S37_bc37__testmultiplegenomes.RAST.CDS.4505 or Lelliottia_amnigena_S37_bc37__testmultiplegenomes.RAST.CDS.4504)

155. Reduced glutathione via ABC system (periplasm), EC 7.4.2.i
   H2O [cytosol_0] + ATP [cytosol_0] + GSH [extracellular_0] -> ADP [cytosol_0] + Phosphate [cytosol_0] + GSH [cytosol_0] + H+ [cytosol_0]
   Genes: (Lelliottia_amnigena_S37_bc37__testmultiplegenomes.RAST.CDS.6434 or Lelliottia_amnigena_S37_bc37__testmultiplegenomes.RAST.CDS.6433) or (Lelliottia_amnigena_S37_bc37__testmultiplegenomes.RAST.CDS.6436 or Lelliottia_amnigena_S37_bc37__testmultiplegenomes.RAST.CDS.6435 or Lelliottia_amnigena_S37_bc37__testmultiplegenomes.RAST.CDS.6437) or (Lelliottia_amnigena_S37_bc37__testmultiplegenomes.RAST.CDS.6428 or Lelliottia_amnigena_S37_bc37__testmultiplegenomes.RAST.CDS.6425 or Lelliottia_amnigena_S37_bc37__testmultiplegenomes.RAST.CDS.6424 or Lelliottia_amnigena_S37_bc37__testmultiplegenomes.RAST.CDS.6426) or (Lelliottia_amnigena_S37_bc37__testmultiplegenomes.RAST.CDS.6432 or Lelliottia_amnigena_S37_bc37__testmultiplegenomes.RAST.CDS.6430 or Lelliottia_amnigena_S37_bc37__testmultiplegenomes.RAST.CDS.6431 or Lelliottia_amnigena_S37_bc37__testmultiplegenomes.RAST.CDS.6429)

156. Adenosylcobalamin transport via ABC system (periplasm), EC 3.6.3.33
   H2O [cytosol_0] + ATP [cytosol_0] + Calomide [extracellular_0] -> ADP [cytosol_0] + Phosphate [cytosol_0] + H+ [cytosol_0] + Calomide [cytosol_0]
   Genes: (Lelliottia_amnigena_S37_bc37__testmultiplegenomes.RAST.CDS.2970 or Lelliottia_amnigena_S37_bc37__testmultiplegenomes.RAST.CDS.2969) or (Lelliottia_amnigena_S37_bc37__testmultiplegenomes.RAST.CDS.611 or Lelliottia_amnigena_S37_bc37__testmultiplegenomes.RAST.CDS.609 or Lelliottia_amnigena_S37_bc37__testmultiplegenomes.RAST.CDS.610 or Lelliottia_amnigena_S37_bc37__testmultiplegenomes.RAST.CDS.612) or Lelliottia_amnigena_S37_bc37__testmultiplegenomes.RAST.CDS.3000

157. D-alanyl-D-alanine (DalaDala) transport via ABC system (periplasm), EC 3.6.3.23
   H2O [cytosol_0] + ATP [cytosol_0] + Ala-Ala [extracellular_0] -> ADP [cytosol_0] + Phosphate [cytosol_0] + H+ [cytosol_0] + Ala-Ala [cytosol_0]
   Genes: Lelliottia_amnigena_S37_bc37__testmultiplegenomes.RAST.CDS.1401 or Lelliottia_amnigena_S37_bc37__testmultiplegenomes.RAST.CDS.1398 or (Lelliottia_amnigena_S37_bc37__testmultiplegenomes.RAST.CDS.1404 or Lelliottia_amnigena_S37_bc37__testmultiplegenomes.RAST.CDS.1403) or Lelliottia_amnigena_S37_bc37__testmultiplegenomes.RAST.CDS.1402 or (Lelliottia_amnigena_S37_bc37__testmultiplegenomes.RAST.CDS.1399 or Lelliottia_amnigena_S37_bc37__testmultiplegenomes.RAST.CDS.1400)

158. Chlorideproton antiport
   H+ [extracellular_0] + 2 Cl- [cytosol_0] -> H+ [cytosol_0] + 2 Cl- [extracellular_0]
   Genes: Lelliottia_amnigena_S37_bc37__testmultiplegenomes.RAST.CDS.615 or Lelliottia_amnigena_S37_bc37__testmultiplegenomes.RAST.CDS.616

159. Transport of 4 hydroxybenzoate
   H+ [extracellular_0] + 4-Hydroxybenzoate [cytosol_0] <-> H+ [cytosol_0] + 4-Hydroxybenzoate [extracellular_0]
   Genes: Lelliottia_amnigena_S37_bc37__testmultiplegenomes.RAST.CDS.2483 or (Lelliottia_amnigena_S37_bc37__testmultiplegenomes.RAST.CDS.2485 or Lelliottia_amnigena_S37_bc37__testmultiplegenomes.RAST.CDS.2487 or Lelliottia_amnigena_S37_bc37__testmultiplegenomes.RAST.CDS.2486 or Lelliottia_amnigena_S37_bc37__testmultiplegenomes.RAST.CDS.2484)

160. enterochelin transport (secretion)
   H+ [extracellular_0] + Enterobactin [cytosol_0] <-> H+ [cytosol_0] + Enterobactin [extracellular_0]
   Genes: Lelliottia_amnigena_S37_bc37__testmultiplegenomes.RAST.CDS.51

161. Heme transport via ABC system
   Heme [extracellular_0] + ATP [cytosol_0] + H2O [cytosol_0] <-> H+ [cytosol_0] + ADP [cytosol_0] + Phosphate [cytosol_0] + Heme [cytosol_0]
   Genes: unknown gene

162. Nicotinate transport Plasma membrane
   Niacin [extracellular_0] <-> Niacin [cytosol_0]
   Genes: unknown gene

163. S adenosylmethionine permease SAM3
   H+ [extracellular_0] + S-Adenosyl-L-methionine [extracellular_0] <-> S-Adenosyl-L-methionine [cytosol_0] + H+ [cytosol_0]
   Genes: unknown gene

164. L-cysteine reversible transport via proton symport
   L-Cysteine [extracellular_0] + H+ [extracellular_0] <-> L-Cysteine [cytosol_0] + H+ [cytosol_0]
   Genes: unknown gene

165. riboflavin transport in via proton symport
   H+ [extracellular_0] + Riboflavin [extracellular_0] <-> H+ [cytosol_0] + Riboflavin [cytosol_0]
   Genes: unknown gene

166. folate transport via proton simport
   Folate [extracellular_0] + H+ [extracellular_0] <-> H+ [cytosol_0] + Folate [cytosol_0]
   Genes: unknown gene

167. Pyridoxal transport
   Pyridoxal [extracellular_0] <-> Pyridoxal [cytosol_0]
   Genes: unknown gene

168. Biotin uptake
   BIOT [extracellular_0] + H+ [extracellular_0] <-> H+ [cytosol_0] + BIOT [cytosol_0]
   Genes: unknown gene

169. Copper transporting ATPase, EC 3.6.3.-, 3.6.3.4, 3.A.3.-.-
   H2O [cytosol_0] + ATP [cytosol_0] + Cu2+ [cytosol_0] -> ADP [cytosol_0] + Phosphate [cytosol_0] + Cu2+ [extracellular_0] + H+ [cytosol_0]
   Genes: Lelliottia_amnigena_S37_bc37__testmultiplegenomes.RAST.CDS.252 or Lelliottia_amnigena_S37_bc37__testmultiplegenomes.RAST.CDS.2174 or Lelliottia_amnigena_S37_bc37__testmultiplegenomes.RAST.CDS.2172 or Lelliottia_amnigena_S37_bc37__testmultiplegenomes.RAST.CDS.2173 or Lelliottia_amnigena_S37_bc37__testmultiplegenomes.RAST.CDS.2171

170. Copper transport via ABC system
   H2O [cytosol_0] + ATP [cytosol_0] + Cu2+ [extracellular_0] -> ADP [cytosol_0] + Phosphate [cytosol_0] + Cu2+ [cytosol_0] + H+ [cytosol_0]
   Genes: Lelliottia_amnigena_S37_bc37__testmultiplegenomes.RAST.CDS.252 or Lelliottia_amnigena_S37_bc37__testmultiplegenomes.RAST.CDS.2171 or Lelliottia_amnigena_S37_bc37__testmultiplegenomes.RAST.CDS.2173 or Lelliottia_amnigena_S37_bc37__testmultiplegenomes.RAST.CDS.2172 or Lelliottia_amnigena_S37_bc37__testmultiplegenomes.RAST.CDS.2174

171. Transport of succinate extracellular, EC 2.A.56.-.-
   Succinate [extracellular_0] + H+ [extracellular_0] <-> Succinate [cytosol_0] + H+ [cytosol_0]
   Genes: (Lelliottia_amnigena_S37_bc37__testmultiplegenomes.RAST.CDS.2070 or Lelliottia_amnigena_S37_bc37__testmultiplegenomes.RAST.CDS.2069) or Lelliottia_amnigena_S37_bc37__testmultiplegenomes.RAST.CDS.807 or (Lelliottia_amnigena_S37_bc37__testmultiplegenomes.RAST.CDS.6135 or Lelliottia_amnigena_S37_bc37__testmultiplegenomes.RAST.CDS.6134 or Lelliottia_amnigena_S37_bc37__testmultiplegenomes.RAST.CDS.6136) or Lelliottia_amnigena_S37_bc37__testmultiplegenomes.RAST.CDS.4462 or Lelliottia_amnigena_S37_bc37__testmultiplegenomes.RAST.CDS.2167 or Lelliottia_amnigena_S37_bc37__testmultiplegenomes.RAST.CDS.1193

172. Citrate transport via succinate antiport (periplasm)
   Succinate [cytosol_0] + Citrate [extracellular_0] <-> Succinate [extracellular_0] + Citrate [cytosol_0]
   Genes: Lelliottia_amnigena_S37_bc37__testmultiplegenomes.RAST.CDS.4596 or Lelliottia_amnigena_S37_bc37__testmultiplegenomes.RAST.CDS.4598 or Lelliottia_amnigena_S37_bc37__testmultiplegenomes.RAST.CDS.4597

173. Succintate transport via proton symport (3 H)
   Succinate [extracellular_0] + 3 H+ [extracellular_0] -> Succinate [cytosol_0] + 3 H+ [cytosol_0]
   Genes: Lelliottia_amnigena_S37_bc37__testmultiplegenomes.RAST.CDS.4462 or Lelliottia_amnigena_S37_bc37__testmultiplegenomes.RAST.CDS.1193

174. Na plus Proline L symporter
   L-Proline [extracellular_0] + Na+ [extracellular_0] <-> L-Proline [cytosol_0] + Na+ [cytosol_0]
   Genes: Lelliottia_amnigena_S37_bc37__testmultiplegenomes.RAST.CDS.6702 or Lelliottia_amnigena_S37_bc37__testmultiplegenomes.RAST.CDS.6701 or Lelliottia_amnigena_S37_bc37__testmultiplegenomes.RAST.CDS.6700

175. L-proline transport via diffusion (extracellular to periplasm)
   L-Proline [cytosol_0] -> L-Proline [extracellular_0]
   Genes: Lelliottia_amnigena_S37_bc37__testmultiplegenomes.RAST.CDS.817 or Lelliottia_amnigena_S37_bc37__testmultiplegenomes.RAST.CDS.1220 or Lelliottia_amnigena_S37_bc37__testmultiplegenomes.RAST.CDS.1219 or Lelliottia_amnigena_S37_bc37__testmultiplegenomes.RAST.CDS.818 or Lelliottia_amnigena_S37_bc37__testmultiplegenomes.RAST.CDS.1221 or Lelliottia_amnigena_S37_bc37__testmultiplegenomes.RAST.CDS.1218 or Lelliottia_amnigena_S37_bc37__testmultiplegenomes.RAST.CDS.819

176. nonpolar amino acid transporting ATPase, EC 3.6.3.22
   H2O [cytosol_0] + ATP [cytosol_0] + L-Proline [extracellular_0] -> ADP [cytosol_0] + Phosphate [cytosol_0] + H+ [cytosol_0] + L-Proline [cytosol_0]
   Genes: Lelliottia_amnigena_S37_bc37__testmultiplegenomes.RAST.CDS.5591 or Lelliottia_amnigena_S37_bc37__testmultiplegenomes.RAST.CDS.5592 or Lelliottia_amnigena_S37_bc37__testmultiplegenomes.RAST.CDS.5593

177. L-proline transport in via proton symport
   H+ [cytosol_0] + L-Proline [cytosol_0] -> H+ [extracellular_0] + L-Proline [extracellular_0]
   Genes: (Lelliottia_amnigena_S37_bc37__testmultiplegenomes.RAST.CDS.1220 or Lelliottia_amnigena_S37_bc37__testmultiplegenomes.RAST.CDS.817 or Lelliottia_amnigena_S37_bc37__testmultiplegenomes.RAST.CDS.819 or Lelliottia_amnigena_S37_bc37__testmultiplegenomes.RAST.CDS.1219 or Lelliottia_amnigena_S37_bc37__testmultiplegenomes.RAST.CDS.818 or Lelliottia_amnigena_S37_bc37__testmultiplegenomes.RAST.CDS.1221 or Lelliottia_amnigena_S37_bc37__testmultiplegenomes.RAST.CDS.1218) or Lelliottia_amnigena_S37_bc37__testmultiplegenomes.RAST.CDS.402

178. Na plus glutamate symport
   L-Glutamate [extracellular_0] + Na+ [extracellular_0] <-> L-Glutamate [cytosol_0] + Na+ [cytosol_0]
   Genes: Lelliottia_amnigena_S37_bc37__testmultiplegenomes.RAST.CDS.2114

179. GLUt2
   L-Glutamate [cytosol_0] + H+ [cytosol_0] -> L-Glutamate [extracellular_0] + H+ [extracellular_0]
   Genes: (Lelliottia_amnigena_S37_bc37__testmultiplegenomes.RAST.CDS.1281 or Lelliottia_amnigena_S37_bc37__testmultiplegenomes.RAST.CDS.1280) or (Lelliottia_amnigena_S37_bc37__testmultiplegenomes.RAST.CDS.1281 or Lelliottia_amnigena_S37_bc37__testmultiplegenomes.RAST.CDS.1280)

180. ATP phosphohydrolase polar amino acid importing, EC 3.6.3.21
   H2O [cytosol_0] + ATP [cytosol_0] + L-Glutamate [extracellular_0] -> ADP [cytosol_0] + Phosphate [cytosol_0] + L-Glutamate [cytosol_0] + H+ [cytosol_0]
   Genes: Lelliottia_amnigena_S37_bc37__testmultiplegenomes.RAST.CDS.6188 or Lelliottia_amnigena_S37_bc37__testmultiplegenomes.RAST.CDS.6190 or Lelliottia_amnigena_S37_bc37__testmultiplegenomes.RAST.CDS.6189 or Lelliottia_amnigena_S37_bc37__testmultiplegenomes.RAST.CDS.6191

181. nonpolar amino acid transporting ATPase, EC 3.6.3.22
   H2O [cytosol_0] + ATP [cytosol_0] + L-Leucine [extracellular_0] -> ADP [cytosol_0] + Phosphate [cytosol_0] + H+ [cytosol_0] + L-Leucine [cytosol_0]
   Genes: Lelliottia_amnigena_S37_bc37__testmultiplegenomes.RAST.CDS.2198 or Lelliottia_amnigena_S37_bc37__testmultiplegenomes.RAST.CDS.2199 or (Lelliottia_amnigena_S37_bc37__testmultiplegenomes.RAST.CDS.2192 or Lelliottia_amnigena_S37_bc37__testmultiplegenomes.RAST.CDS.2191) or (Lelliottia_amnigena_S37_bc37__testmultiplegenomes.RAST.CDS.3662 or Lelliottia_amnigena_S37_bc37__testmultiplegenomes.RAST.CDS.3649 or Lelliottia_amnigena_S37_bc37__testmultiplegenomes.RAST.CDS.3647 or Lelliottia_amnigena_S37_bc37__testmultiplegenomes.RAST.CDS.3677 or Lelliottia_amnigena_S37_bc37__testmultiplegenomes.RAST.CDS.3648) or Lelliottia_amnigena_S37_bc37__testmultiplegenomes.RAST.CDS.2196 or Lelliottia_amnigena_S37_bc37__testmultiplegenomes.RAST.CDS.2197 or Lelliottia_amnigena_S37_bc37__testmultiplegenomes.RAST.CDS.2200

182. L-leucine transport in via proton antiport (vacuolar)
   H+ [extracellular_0] + L-Leucine [cytosol_0] <-> H+ [cytosol_0] + L-Leucine [extracellular_0]
   Genes: Lelliottia_amnigena_S37_bc37__testmultiplegenomes.RAST.CDS.1185 or Lelliottia_amnigena_S37_bc37__testmultiplegenomes.RAST.CDS.1186 or Lelliottia_amnigena_S37_bc37__testmultiplegenomes.RAST.CDS.1187

183. Branched chain amino acid:H+ symporter (Leucine)
   H+ [extracellular_0] + L-Leucine [extracellular_0] -> L-Leucine [cytosol_0] + H+ [cytosol_0]
   Genes: unknown gene

184. nonpolar amino acid transporting ATPase, EC 3.6.3.22
   H2O [cytosol_0] + ATP [cytosol_0] + L-Methionine [extracellular_0] -> ADP [cytosol_0] + Phosphate [cytosol_0] + L-Methionine [cytosol_0] + H+ [cytosol_0]
   Genes: ((Lelliottia_amnigena_S37_bc37__testmultiplegenomes.RAST.CDS.3061 or Lelliottia_amnigena_S37_bc37__testmultiplegenomes.RAST.CDS.229 or Lelliottia_amnigena_S37_bc37__testmultiplegenomes.RAST.CDS.230 or Lelliottia_amnigena_S37_bc37__testmultiplegenomes.RAST.CDS.554 or Lelliottia_amnigena_S37_bc37__testmultiplegenomes.RAST.CDS.228 or Lelliottia_amnigena_S37_bc37__testmultiplegenomes.RAST.CDS.3062) and (Lelliottia_amnigena_S37_bc37__testmultiplegenomes.RAST.CDS.224 or Lelliottia_amnigena_S37_bc37__testmultiplegenomes.RAST.CDS.3059 or Lelliottia_amnigena_S37_bc37__testmultiplegenomes.RAST.CDS.3060 or Lelliottia_amnigena_S37_bc37__testmultiplegenomes.RAST.CDS.553)) or (Lelliottia_amnigena_S37_bc37__testmultiplegenomes.RAST.CDS.225 or Lelliottia_amnigena_S37_bc37__testmultiplegenomes.RAST.CDS.3058 or Lelliottia_amnigena_S37_bc37__testmultiplegenomes.RAST.CDS.552 or Lelliottia_amnigena_S37_bc37__testmultiplegenomes.RAST.CDS.551 or Lelliottia_amnigena_S37_bc37__testmultiplegenomes.RAST.CDS.548 or Lelliottia_amnigena_S37_bc37__testmultiplegenomes.RAST.CDS.550 or Lelliottia_amnigena_S37_bc37__testmultiplegenomes.RAST.CDS.226)

185. L-methionine transport out via proton antiport
   L-Methionine [cytosol_0] + H+ [extracellular_0] <-> L-Methionine [extracellular_0] + H+ [cytosol_0]
   Genes: Lelliottia_amnigena_S37_bc37__testmultiplegenomes.RAST.CDS.1186 or Lelliottia_amnigena_S37_bc37__testmultiplegenomes.RAST.CDS.1185 or Lelliottia_amnigena_S37_bc37__testmultiplegenomes.RAST.CDS.1187

186. L-methionine reversible transport via proton symport
   L-Methionine [extracellular_0] + H+ [extracellular_0] -> L-Methionine [cytosol_0] + H+ [cytosol_0]
   Genes: unknown gene

187. zinc transport via ABC system, EC 3.A.1.15.-, 7.2.2.s
   H2O [cytosol_0] + ATP [cytosol_0] + Zn2+ [extracellular_0] -> ADP [cytosol_0] + Phosphate [cytosol_0] + Zn2+ [cytosol_0] + H+ [cytosol_0]
   Genes: (Lelliottia_amnigena_S37_bc37__testmultiplegenomes.RAST.CDS.5616 or Lelliottia_amnigena_S37_bc37__testmultiplegenomes.RAST.CDS.4384) or (Lelliottia_amnigena_S37_bc37__testmultiplegenomes.RAST.CDS.5617 or Lelliottia_amnigena_S37_bc37__testmultiplegenomes.RAST.CDS.4386) or (Lelliottia_amnigena_S37_bc37__testmultiplegenomes.RAST.CDS.5618 or Lelliottia_amnigena_S37_bc37__testmultiplegenomes.RAST.CDS.4385)

188. ZN2t4
   Zn2+ [cytosol_0] + H+ [extracellular_0] + K+ [extracellular_0] <-> Zn2+ [extracellular_0] + H+ [cytosol_0] + K+ [cytosol_0]
   Genes: Lelliottia_amnigena_S37_bc37__testmultiplegenomes.RAST.CDS.6297 or Lelliottia_amnigena_S37_bc37__testmultiplegenomes.RAST.CDS.6298

189. spermidine transport via ABC system, EC 3.6.3.31
   H2O [cytosol_0] + ATP [cytosol_0] + Spermidine [extracellular_0] -> ADP [cytosol_0] + Phosphate [cytosol_0] + H+ [cytosol_0] + Spermidine [cytosol_0]
   Genes: (Lelliottia_amnigena_S37_bc37__testmultiplegenomes.RAST.CDS.6475 and Lelliottia_amnigena_S37_bc37__testmultiplegenomes.RAST.CDS.6476 and Lelliottia_amnigena_S37_bc37__testmultiplegenomes.RAST.CDS.6474) or (Lelliottia_amnigena_S37_bc37__testmultiplegenomes.RAST.CDS.2803 or Lelliottia_amnigena_S37_bc37__testmultiplegenomes.RAST.CDS.2804) or Lelliottia_amnigena_S37_bc37__testmultiplegenomes.RAST.CDS.2801 or (Lelliottia_amnigena_S37_bc37__testmultiplegenomes.RAST.CDS.2809 or Lelliottia_amnigena_S37_bc37__testmultiplegenomes.RAST.CDS.2808 or Lelliottia_amnigena_S37_bc37__testmultiplegenomes.RAST.CDS.2810) or (Lelliottia_amnigena_S37_bc37__testmultiplegenomes.RAST.CDS.2805 or Lelliottia_amnigena_S37_bc37__testmultiplegenomes.RAST.CDS.2806)

190. spermidine transport in via proton antiport
   H+ [extracellular_0] + Spermidine [cytosol_0] <-> H+ [cytosol_0] + Spermidine [extracellular_0]
   Genes: Lelliottia_amnigena_S37_bc37__testmultiplegenomes.RAST.CDS.3387 or Lelliottia_amnigena_S37_bc37__testmultiplegenomes.RAST.CDS.3388

191. Pantothenate sodium symporter (periplasm)
   PAN [extracellular_0] + Na+ [extracellular_0] <-> PAN [cytosol_0] + Na+ [cytosol_0]
   Genes: Lelliottia_amnigena_S37_bc37__testmultiplegenomes.RAST.CDS.2458

192. Pantothenate reversible transport via proton symport
   H+ [cytosol_0] + PAN [cytosol_0] -> PAN [extracellular_0] + H+ [extracellular_0]
   Genes: unknown gene

193. ATP phosphohydrolase polar amino acid importing, EC 3.6.3.21
   H2O [cytosol_0] + ATP [cytosol_0] + L-Lysine [extracellular_0] -> ADP [cytosol_0] + Phosphate [cytosol_0] + L-Lysine [cytosol_0] + H+ [cytosol_0]
   Genes: Lelliottia_amnigena_S37_bc37__testmultiplegenomes.RAST.CDS.5095 or Lelliottia_amnigena_S37_bc37__testmultiplegenomes.RAST.CDS.5093 or Lelliottia_amnigena_S37_bc37__testmultiplegenomes.RAST.CDS.5094 or (Lelliottia_amnigena_S37_bc37__testmultiplegenomes.RAST.CDS.5090 or Lelliottia_amnigena_S37_bc37__testmultiplegenomes.RAST.CDS.5091) or Lelliottia_amnigena_S37_bc37__testmultiplegenomes.RAST.CDS.5092

194. L-lysine transport in via proton symport (periplasm)
   L-Lysine [extracellular_0] + H+ [extracellular_0] <-> L-Lysine [cytosol_0] + H+ [cytosol_0]
   Genes: Lelliottia_amnigena_S37_bc37__testmultiplegenomes.RAST.CDS.4943

195. L lysine transport out via proton antiport reversible
   L-Lysine [cytosol_0] + H+ [extracellular_0] -> L-Lysine [extracellular_0] + H+ [cytosol_0]
   Genes: Lelliottia_amnigena_S37_bc37__testmultiplegenomes.RAST.CDS.1203 or Lelliottia_amnigena_S37_bc37__testmultiplegenomes.RAST.CDS.1202

196. Mg2 plus importing ATPase, EC 3.6.3.2, 7.2.2.m
   H2O [cytosol_0] + ATP [cytosol_0] + Mg [extracellular_0] -> ADP [cytosol_0] + Phosphate [cytosol_0] + H+ [cytosol_0] + Mg [cytosol_0]
   Genes: unknown gene

197. magnesium transport in/out via permease (no H+), EC 1.A.35.-.-
   Mg [cytosol_0] <-> Mg [extracellular_0]
   Genes: Lelliottia_amnigena_S37_bc37__testmultiplegenomes.RAST.CDS.1960 or Lelliottia_amnigena_S37_bc37__testmultiplegenomes.RAST.CDS.1959

198. Cobalt-ABC transport
   H2O [cytosol_0] + ATP [cytosol_0] + Co2+ [extracellular_0] -> ADP [cytosol_0] + Phosphate [cytosol_0] + H+ [cytosol_0] + Co2+ [cytosol_0]
   Genes: (Lelliottia_amnigena_S37_bc37__testmultiplegenomes.RAST.CDS.5658 or Lelliottia_amnigena_S37_bc37__testmultiplegenomes.RAST.CDS.5660 or Lelliottia_amnigena_S37_bc37__testmultiplegenomes.RAST.CDS.5659) or (Lelliottia_amnigena_S37_bc37__testmultiplegenomes.RAST.CDS.5662 or Lelliottia_amnigena_S37_bc37__testmultiplegenomes.RAST.CDS.5661) or (Lelliottia_amnigena_S37_bc37__testmultiplegenomes.RAST.CDS.5656 or Lelliottia_amnigena_S37_bc37__testmultiplegenomes.RAST.CDS.5657)

199. cobalt (Co+2) transport via diffusion (extracellular to periplasm)
   Co2+ [cytosol_0] <-> Co2+ [extracellular_0]
   Genes: Lelliottia_amnigena_S37_bc37__testmultiplegenomes.RAST.CDS.1959 or Lelliottia_amnigena_S37_bc37__testmultiplegenomes.RAST.CDS.1960

200. nonpolar amino acid transporting ATPase, EC 3.6.3.22
   H2O [cytosol_0] + ATP [cytosol_0] + L-Isoleucine [extracellular_0] -> ADP [cytosol_0] + Phosphate [cytosol_0] + H+ [cytosol_0] + L-Isoleucine [cytosol_0]
   Genes: Lelliottia_amnigena_S37_bc37__testmultiplegenomes.RAST.CDS.2198 or Lelliottia_amnigena_S37_bc37__testmultiplegenomes.RAST.CDS.2199 or (Lelliottia_amnigena_S37_bc37__testmultiplegenomes.RAST.CDS.2191 or Lelliottia_amnigena_S37_bc37__testmultiplegenomes.RAST.CDS.2192) or Lelliottia_amnigena_S37_bc37__testmultiplegenomes.RAST.CDS.2197 or (Lelliottia_amnigena_S37_bc37__testmultiplegenomes.RAST.CDS.3662 or Lelliottia_amnigena_S37_bc37__testmultiplegenomes.RAST.CDS.3647 or Lelliottia_amnigena_S37_bc37__testmultiplegenomes.RAST.CDS.3649 or Lelliottia_amnigena_S37_bc37__testmultiplegenomes.RAST.CDS.3677 or Lelliottia_amnigena_S37_bc37__testmultiplegenomes.RAST.CDS.3648) or Lelliottia_amnigena_S37_bc37__testmultiplegenomes.RAST.CDS.2200

201. L-isoleucine transport in via proton antiport (vacuolar)
   H+ [extracellular_0] + L-Isoleucine [cytosol_0] <-> H+ [cytosol_0] + L-Isoleucine [extracellular_0]
   Genes: Lelliottia_amnigena_S37_bc37__testmultiplegenomes.RAST.CDS.1187 or Lelliottia_amnigena_S37_bc37__testmultiplegenomes.RAST.CDS.1186 or Lelliottia_amnigena_S37_bc37__testmultiplegenomes.RAST.CDS.1185

202. Branched chain amino acid:H+ symporter (Isoleucine)
   H+ [extracellular_0] + L-Isoleucine [extracellular_0] -> L-Isoleucine [cytosol_0] + H+ [cytosol_0]
   Genes: unknown gene

203. nonpolar amino acid transporting ATPase, EC 3.6.3.22
   H2O [cytosol_0] + ATP [cytosol_0] + L-Valine [extracellular_0] -> ADP [cytosol_0] + Phosphate [cytosol_0] + H+ [cytosol_0] + L-Valine [cytosol_0]
   Genes: Lelliottia_amnigena_S37_bc37__testmultiplegenomes.RAST.CDS.2198 or Lelliottia_amnigena_S37_bc37__testmultiplegenomes.RAST.CDS.2199 or (Lelliottia_amnigena_S37_bc37__testmultiplegenomes.RAST.CDS.2191 or Lelliottia_amnigena_S37_bc37__testmultiplegenomes.RAST.CDS.2192) or Lelliottia_amnigena_S37_bc37__testmultiplegenomes.RAST.CDS.2197 or (Lelliottia_amnigena_S37_bc37__testmultiplegenomes.RAST.CDS.3662 or Lelliottia_amnigena_S37_bc37__testmultiplegenomes.RAST.CDS.3647 or Lelliottia_amnigena_S37_bc37__testmultiplegenomes.RAST.CDS.3649 or Lelliottia_amnigena_S37_bc37__testmultiplegenomes.RAST.CDS.3677 or Lelliottia_amnigena_S37_bc37__testmultiplegenomes.RAST.CDS.3648) or Lelliottia_amnigena_S37_bc37__testmultiplegenomes.RAST.CDS.2200

204. L-valine:proton antiport
   H+ [extracellular_0] + L-Valine [cytosol_0] <-> H+ [cytosol_0] + L-Valine [extracellular_0]
   Genes: Lelliottia_amnigena_S37_bc37__testmultiplegenomes.RAST.CDS.1185 or Lelliottia_amnigena_S37_bc37__testmultiplegenomes.RAST.CDS.1186 or Lelliottia_amnigena_S37_bc37__testmultiplegenomes.RAST.CDS.1187

205. L-valine transport in via proton symport
   H+ [extracellular_0] + L-Valine [extracellular_0] -> H+ [cytosol_0] + L-Valine [cytosol_0]
   Genes: unknown gene

Subsystem: Transport